A KEGG organism pathway
Organism: Arenibacter algicola (Prokaryotes > Bacteria > Bacteroidota > Arenibacter)
Derived from the reference map by orthology, which does not show that the pathway is active here.

Reaction sequence 1
(1) L-Serine + L-Homocysteine => L-Cystathionine. L-Serine + L-Homocysteine <=> L-Cystathionine + H2O (R01290, EC 4.2.1.22). Catalysed by cystathionine beta-synthase: cbs (AREALGSMS7_04518).
(2) L-Cystathionine <=> L-Cysteine. L-Cystathionine + H2O <=> L-Cysteine + Ammonia + 2-Oxobutanoate (R01001, EC 4.4.1.1). Catalysed by cystathionine gamma-lyase: metC (AREALGSMS7_01003).

Reaction sequence 2 (genes listed for only part of it)
(1) L-Aspartate => 4-Phospho-L-aspartate. ATP + L-Aspartate <=> ADP + 4-Phospho-L-aspartate (R00480, EC 2.7.2.4). Catalysed by aspartate kinase: lysC (AREALGSMS7_01891); bifunctional aspartokinase / homoserine dehydrogenase 1: AREALGSMS7_00364, AREALGSMS7_02875.
(2) 4-Phospho-L-aspartate => L-Aspartate 4-semialdehyde. L-Aspartate 4-semialdehyde + Orthophosphate + NADP+ <=> 4-Phospho-L-aspartate + NADPH + H+ (R02291, EC 1.2.1.11). Catalysed by aspartate-semialdehyde dehydrogenase: asd (AREALGSMS7_01214).
(3) L-Aspartate 4-semialdehyde <=> L-Homoserine. L-Homoserine + NAD+ <=> L-Aspartate 4-semialdehyde + NADH + H+ (R01773, EC 1.1.1.3). Catalysed by bifunctional aspartokinase / homoserine dehydrogenase 1: AREALGSMS7_00364, AREALGSMS7_02875. Alternatively: L-Homoserine + NADP+ <=> L-Aspartate 4-semialdehyde + NADPH + H+ (R01775, EC 1.1.1.3). Catalysed by bifunctional aspartokinase / homoserine dehydrogenase 1: AREALGSMS7_00364, AREALGSMS7_02875.
(4) L-Homoserine <=> O-Succinyl-L-homoserine. Reaction R01777. No gene is listed for this step.
(5) O-Succinyl-L-homoserine => L-Cystathionine. Reaction R03260. No gene is listed for this step.
(6) From the product of step 3: L-Homoserine => O-Phospho-L-homoserine. ATP + L-Homoserine <=> ADP + O-Phospho-L-homoserine (R01771, EC 2.7.1.39). Catalysed by homoserine kinase: thrB (AREALGSMS7_02874).
(7) O-Phospho-L-homoserine => L-Cystathionine. Reaction R13363. No gene is listed for this step.
(8) L-Cystathionine => L-Homocysteine. L-Cystathionine + H2O <=> L-Homocysteine + Ammonia + Pyruvate (R01286, EC 4.4.1.13). Catalysed by cysteine-S-conjugate beta-lyase: metB (AREALGSMS7_03872).
(9) L-Homocysteine => L-Methionine. 5-Methyltetrahydrofolate + L-Homocysteine <=> Tetrahydrofolate + L-Methionine (R00946, EC 2.1.1.13). Catalysed by 5-methyltetrahydrofolate--homocysteine methyltransferase: AREALGSMS7_00350, AREALGSMS7_00352. Alternatively: 5-Methyltetrahydropteroyltri-L-glutamate + L-Homocysteine <=> Tetrahydropteroyltri-L-glutamate + L-Methionine (R04405, EC 2.1.1.14). Catalysed by 5-methyltetrahydropteroyltriglutamate--homocysteine methyltransferase: metE (AREALGSMS7_04034).

Reaction sequence 3 (genes listed for only part of it)
(1) L-Methionine => S-Adenosyl-L-methionine. Orthophosphate + Diphosphate + S-Adenosyl-L-methionine <=> ATP + L-Methionine + H2O (R00177, EC 2.5.1.6). Catalysed by S-adenosylmethionine synthetase: metK (AREALGSMS7_00368).
(2) S-Adenosyl-L-methionine => S-Adenosyl-L-homocysteine. Reaction R04858. No gene is listed for this step.
(3) S-Adenosyl-L-homocysteine => L-Homocysteine. S-Adenosyl-L-homocysteine + H2O <=> Adenosine + L-Homocysteine (R00192, EC 3.13.2.1). Catalysed by adenosylhomocysteinase: ahcY (AREALGSMS7_00899).
(4) L-Serine + L-Homocysteine => L-Cystathionine. Reaction R01290 (cbs), as in step 1 of reaction sequence 1.

Further reactions
  L-Serine <=> O-Acetyl-L-serine. L-Serine + Acetyl-CoA <=> O-Acetyl-L-serine + CoA (R00586, EC 2.3.1.30). Catalysed by serine O-acetyltransferase: AREALGSMS7_01414, AREALGSMS7_04295.
  L-Methionine => Methanethiol. L-Methionine + H2O <=> Methanethiol + Ammonia + 2-Oxobutanoate (R00654, EC 4.4.1.11). Catalysed by methionine-gamma-lyase: AREALGSMS7_04144.
  Methanethiol => L-Methionine. O-Acetyl-L-homoserine + Methanethiol <=> L-Methionine + Acetate (R00651, EC 2.5.1.49). Catalysed by O-acetylhomoserine (thiol)-lyase: AREALGSMS7_00365.
  O-Acetyl-L-homoserine => L-Homocysteine. O-Acetyl-L-homoserine + Hydrogen sulfide <=> L-Homocysteine + Acetate (R01287, EC 2.5.1.49). Catalysed by O-acetylhomoserine (thiol)-lyase: AREALGSMS7_00365.
  O-Acetyl-L-homoserine => L-Homocysteine. O-Acetyl-L-homoserine + Thiosulfate + Thioredoxin + H+ <=> L-Homocysteine + Sulfite + Thioredoxin disulfide + Acetate (R02026). Catalysed by O-acetylhomoserine (thiol)-lyase: AREALGSMS7_00365.
  2-Oxobutanoate <=> (S)-2-Aminobutanoate. (S)-2-Aminobutanoate + 2-Oxoglutarate <=> 2-Oxobutanoate + L-Glutamate (R10991, EC 2.6.1.42). Catalysed by branched-chain amino acid aminotransferase: ilvE (AREALGSMS7_00550), dat (AREALGSMS7_03834), ilvK (AREALGSMS7_04816).
  O-Succinyl-L-homoserine => L-Homocysteine. O-Succinyl-L-homoserine + Hydrogen sulfide <=> L-Homocysteine + Succinate (R01288, EC 2.5.1.-). Catalysed by O-succinylhomoserine sulfhydrylase: metZ (AREALGSMS7_00362).
  L-Cysteine <=> Pyruvate. L-Cysteine + H2O <=> Hydrogen sulfide + Pyruvate + Ammonia (R00782, EC 4.4.1.1, 4.4.1.13). Catalysed by cystathionine gamma-lyase: metC; cysteine-S-conjugate beta-lyase: metB.
  3-Sulfino-L-alanine => 3-Sulfinylpyruvate. 3-Sulfino-L-alanine + 2-Oxoglutarate <=> 3-Sulfinylpyruvate + L-Glutamate (R02619, EC 2.6.1.1). Catalysed by aspartate aminotransferase: AREALGSMS7_00088, AREALGSMS7_02542.
  Mercaptopyruvate => Pyruvate. Mercaptopyruvate + Thioredoxin <=> Hydrogen sulfide + Pyruvate + Thioredoxin disulfide (R03105, EC 2.8.1.2). Catalysed by thiosulfate/3-mercaptopyruvate sulfurtransferase: sseA (AREALGSMS7_02465).
  L-Cysteine <=> Mercaptopyruvate. L-Cysteine + 2-Oxoglutarate <=> Mercaptopyruvate + Glutamate (R00896, EC 2.6.1.1). Catalysed by aspartate aminotransferase: AREALGSMS7_00088, AREALGSMS7_02542.
  L-Cysteate <=> 3-Sulfopyruvate. L-Cysteate + 2-Oxoglutarate <=> 3-Sulfopyruvate + L-Glutamate (R02433, EC 2.6.1.1). Catalysed by aspartate aminotransferase: AREALGSMS7_00088, AREALGSMS7_02542.
  L-Cystine => Thiocysteine. L-Cystine + H2O <=> Pyruvate + Ammonia + Thiocysteine (R02408, EC 4.4.1.1, 4.4.1.13). Catalysed by cystathionine gamma-lyase: metC; cysteine-S-conjugate beta-lyase: metB.
  L-Serine => Dehydroalanine. L-Serine <=> Dehydroalanine + H2O (R00590, EC 4.3.1.17). Catalysed by L-serine dehydratase: sdaA (AREALGSMS7_04593).
  O-Phospho-L-serine <=> 3-Phosphonooxypyruvate. O-Phospho-L-serine + 2-Oxoglutarate <=> 3-Phosphonooxypyruvate + L-Glutamate (R04173, EC 2.6.1.52). Catalysed by phosphoserine aminotransferase: serC (AREALGSMS7_04244).
  3-Phosphonooxypyruvate <=> 3-Phospho-D-glycerate. 3-Phospho-D-glycerate + NAD+ <=> 3-Phosphonooxypyruvate + NADH + H+ (R01513, EC 1.1.1.95). Catalysed by D-3-phosphoglycerate dehydrogenase / 2-oxoglutarate reductase: AREALGSMS7_01884, AREALGSMS7_03773, AREALGSMS7_04243, serA (AREALGSMS7_04715).
  O-Acetyl-L-serine => S-Sulfo-L-cysteine. O-Acetyl-L-serine + Thiosulfate <=> S-Sulfo-L-cysteine + Acetate (R03132, EC 2.5.1.144). Catalysed by S-sulfo-L-cysteine synthase (O-acetyl-L-serine-dependent): cysM (AREALGSMS7_04294).
  L-Methionine S-oxide => L-Methionine. L-Methionine + Thioredoxin disulfide + H2O <=> L-Methionine S-oxide + Thioredoxin (R02025, EC 1.8.4.14). Catalysed by L-methionine (R)-S-oxide reductase: msrC (AREALGSMS7_00722), AREALGSMS7_03844.
  (2R)-3-Sulfolactate <=> 3-Sulfopyruvate. (2R)-3-Sulfolactate + NAD+ <=> 3-Sulfopyruvate + NADH + H+ (R07136, EC 1.1.1.37). Catalysed by malate dehydrogenase: mdh (AREALGSMS7_02646).

This pathway is Cysteine and methionine metabolism - Arenibacter algicola.
KEGG pathway aalg00270
Class: Metabolism > Amino acid metabolism

Modules complete in this genome
  Cysteine biosynthesis, homocysteine + serine => cysteine (M00338)
